Organism: Zoysia japonica ssp. nagirizaki
Source: MapMan bin assignment (PLAZA 5.0)

Genes assigned to this bin (75):
Zjn_sc00002.1.g04920.1.sm.mkhc, Zjn_sc00002.1.g05100.1.am.mk, Zjn_sc00002.1.g05110.1.sm.mk, Zjn_sc00002.1.g06790.1.am.mkhc, Zjn_sc00002.1.g07170.1.sm.mkhc, Zjn_sc00002.1.g12000.1.sm.mkhc, Zjn_sc00002.1.g12850.1.am.mk, Zjn_sc00002.1.g15980.1.sm.mkhc, Zjn_sc00003.1.g03490.1.sm.mkhc, Zjn_sc00003.1.g05410.1.sm.mkhc, Zjn_sc00003.1.g05610.1.sm.mkhc, Zjn_sc00003.1.g05740.1.am.mkhc, Zjn_sc00003.1.g07710.1.sm.mkhc, Zjn_sc00003.1.g10880.1.am.mk, Zjn_sc00004.1.g05090.1.am.mkhc, Zjn_sc00005.1.g00720.1.sm.mkhc, Zjn_sc00005.1.g01510.1.sm.mkhc, Zjn_sc00005.1.g06010.1.am.mkhc, Zjn_sc00006.1.g02070.1.sm.mk, Zjn_sc00006.1.g02080.1.sm.mk, Zjn_sc00006.1.g02090.1.sm.mkhc, Zjn_sc00007.1.g03690.1.sm.mkhc, Zjn_sc00007.1.g06630.1.sm.mkhc, Zjn_sc00007.1.g09880.1.cf.mkhc, Zjn_sc00008.1.g06000.1.sm.mkhc,
Zjn_sc00011.1.g01380.1.sm.mkhc, Zjn_sc00012.1.g00580.1.sm.mkhc, Zjn_sc00012.1.g03000.1.sm.mkhc, Zjn_sc00013.1.g04630.1.am.mkhc, Zjn_sc00013.1.g10010.1.sm.mkhc, Zjn_sc00014.1.g03250.1.sm.mkhc, Zjn_sc00014.1.g04660.1.sm.mkhc, Zjn_sc00014.1.g10000.1.sm.mkhc, Zjn_sc00015.1.g00040.1.sm.mkhc, Zjn_sc00015.1.g03820.1.sm.mk, Zjn_sc00015.1.g03840.1.sm.mk, Zjn_sc00015.1.g05910.1.sm.mkhc, Zjn_sc00016.1.g00770.1.sm.mkhc, Zjn_sc00016.1.g02310.1.sm.mkhc, Zjn_sc00016.1.g06850.1.am.mk, Zjn_sc00018.1.g01370.1.sm.mkhc, Zjn_sc00018.1.g03770.1.am.mk, Zjn_sc00021.1.g01520.1.sm.mkhc, Zjn_sc00022.1.g00030.1.sm.mkhc, Zjn_sc00022.1.g03010.1.am.mkhc, Zjn_sc00024.1.g02080.1.sm.mkhc, Zjn_sc00026.1.g00750.1.sm.mk, Zjn_sc00026.1.g02900.1.sm.mkhc, Zjn_sc00027.1.g00450.1.sm.mkhc, Zjn_sc00027.1.g03300.1.am.mkhc,
Zjn_sc00028.1.g04510.1.sm.mkhc, Zjn_sc00033.1.g01230.1.am.mk, Zjn_sc00034.1.g01940.1.sm.mkhc, Zjn_sc00038.1.g01370.1.sm.mkhc, Zjn_sc00039.1.g01280.1.sm.mkhc, Zjn_sc00039.1.g01800.1.am.mk, Zjn_sc00043.1.g03670.1.sm.mkhc, Zjn_sc00043.1.g04370.1.sm.mkhc, Zjn_sc00043.1.g04400.1.am.mk, Zjn_sc00045.1.g00370.1.sm.mkhc, Zjn_sc00049.1.g03570.1.am.mk, Zjn_sc00058.1.g01360.1.sm.mkhc, Zjn_sc00064.1.g00140.1.am.mk, Zjn_sc00068.1.g03840.1.sm.mk, Zjn_sc00072.1.g00440.1.am.mkhc, Zjn_sc00078.1.g00810.1.am.mkhc, Zjn_sc00086.1.g01550.1.am.mk, Zjn_sc00096.1.g00110.1.sm.mkhc, Zjn_sc00098.1.g00260.1.am.mkhc, Zjn_sc00101.1.g00630.1.am.mkhc, Zjn_sc00106.1.g00950.1.sm.mk, Zjn_sc00123.1.g00400.1.am.mkhc, Zjn_sc00146.1.g00370.1.sm.mk, Zjn_sc06175.1.g00010.1.sm.mk, Zjn_sc07068.1.g00020.1.sm.mk

MapMan bin: Solute transport > carrier-mediated transport > solute transporter (MTCC)
Identifier: 24.2.13
Parent bin: Solute transport > carrier-mediated transport
